Pathway: Ether lipid metabolism - Ewingella americana
KEGG pathway eame00565
Organism: Ewingella americana (Prokaryotes > Bacteria > Enterobacteria > Ewingella)
Derived from the reference map by orthology, which does not show that the pathway is active here.
Class: Metabolism > Lipid metabolism

Reactions:
- O-1-Alk-1-enyl-2-acyl-sn-glycero-3-phosphoethanolamine => 1-(1-Alkenyl)-sn-glycero-3-phosphoethanolamine. O-1-Alk-1-enyl-2-acyl-sn-glycero-3-phosphoethanolamine + H2O <=> 1-(1-Alkenyl)-sn-glycero-3-phosphoethanolamine + Carboxylate (R07379, EC 3.1.1.4). Catalysed by phospholipase A1/A2: pldA (GXP68_20225).
- 1-Radyl-2-acyl-sn-glycero-3-phosphocholine => 1-Organyl-2-lyso-sn-glycero-3-phosphocholine. 1-Radyl-2-acyl-sn-glycero-3-phosphocholine + H2O <=> 1-Organyl-2-lyso-sn-glycero-3-phosphocholine + Carboxylate (R07387, EC 3.1.1.4). Catalysed by phospholipase A1/A2: pldA.

Compounds on the reference map, across all species:
sn-Glycero-3-phosphocholine; Plasmenylcholine; sn-Glycero-3-phosphoethanolamine; 2-Acetyl-1-alkyl-sn-glycero-3-phosphate; 1-Alkyl-sn-glycerol; 1-Alkyl-2-acylglycerol; Acylglycerone phosphate; 1-Alkenyl-2-acylglycerol; O-Alkylglycerone phosphate; 1-Alkyl-2-acetyl-sn-glycerol; 1-Alkyl-sn-glycero-3-phosphate; 1-Organyl-2-lyso-sn-glycero-3-phosphocholine; 1-O-Alkyl-2-acetyl-3-acyl-sn-glycerol; 1-Alkyl-2-acylglycerophosphoethanolamine; 1-(1-Alkenyl)-sn-glycero-3-phosphocholine; 2-Acetyl-1-alkyl-sn-glycero-3-phosphocholine; 1-(1-Alkenyl)-sn-glycero-3-phosphoethanolamine; O-1-Alk-1-enyl-2-acyl-sn-glycero-3-phosphoethanolamine; 1-Radyl-2-acyl-sn-glycero-3-phosphocholine; 2-Acyl-1-alkyl-sn-glycero-3-phosphate; 1-(1-Alkenyl)-sn-glycerol; 1-(1-Alkenyl)-sn-glycero-3-phosphate; 2-Acyl-1-(1-alkenyl)-sn-glycero-3-phosphate; Seminolipid; Galactosyl-1-alkyl-2-acylglycerol

Related pathways:
- Glycerophospholipid metabolism
